MapMan bin: Secondary metabolism > terpenoids > carotenoid biosynthesis > carotenes > phytoene desaturase (PDS)
Species: Eucalyptus grandis
Database: MapMan bin assignment (PLAZA 5.0)
Identifier: 9.1.6.1.2
Parent bin: Secondary metabolism > terpenoids > carotenoid biosynthesis > carotenes

Genes assigned to this bin (1):
- LOC104414241 (15-cis-phytoene desaturase, chloroplastic/chromoplastic)
